Regulon: Bv2_032870_nige targets
Species: Beta vulgaris
Database: PlantRegMap
Method: promoter scan with the factor's binding motif, no further support

Genes with the motif in their promoter (515):
Bv1_001120_gjid, Bv1_001720_oyuy, Bv1_002010_swde, Bv1_002940_ksok, Bv1_003510_xxdf, Bv1_003730_qjtp, Bv1_003741z9, Bv1_005400_hpfh, Bv1_006350_hdmy, Bv1_006870_awct, Bv1_007380_taoh, Bv1_008410_ciik, Bv1_008430_dfrh, Bv1_011330_uwmf, Bv1_011790_qnzs, Bv1_011960_jaiq, Bv1_012050_drkx, Bv1_012731z124, Bv1_013750_smoy, Bv1_013780_mnyy, Bv1_014031z194, Bv1_014210_ozes, Bv1_014420_zjec, Bv1_014430_wzqm, Bv1_016270_egcp,
Bv1_016470_sodn, Bv1_016800_akpr, Bv1_017260_frxk, Bv1_017740_gzti, Bv1_019481z250, Bv1_020240_wtza, Bv1_020250_pmhw, Bv1_020780_damt, Bv1_021471z283, Bv1_022211z301, Bv1_022670_uijs, Bv2_023930_xoxp, Bv2_024380_cxzp, Bv2_025860_yapd, Bv2_026020_neqg, Bv2_027790_rdja, Bv2_028950_trtm, Bv2_030760_ryax, Bv2_031560_fhje, Bv2_032400_tiuj, Bv2_032810_wxqi, Bv2_032830_ucfs, Bv2_032990_jeyh, Bv2_035060_zwwu, Bv2_035780_qzju,
Bv2_036260_hmii, Bv2_036791z410, Bv2_040100_doow, Bv2_040441z553, Bv2_040490_skyo, Bv2_040560_zkos, Bv2_041660_ncak, Bv2_041970_uhog, Bv2_042270_ntxq, Bv2_042370_frtc, Bv2_044251z594, Bv2_044251z595, Bv2_045360_ygie, Bv2_045841z604, Bv2_046161z616, Bv2_047611z669, Bv2_047620_ppjr, Bv2_047701z671, Bv3_047980_ftmn, Bv3_048930_ngdt, Bv3_049190_uggt, Bv3_049890_hhyx, Bv3_049970_daun, Bv3_050490_iorz, Bv3_051200_gnyh,
Bv3_051700_sqdj, Bv3_052441z685, Bv3_052590_cncx, Bv3_052840_eaiz, Bv3_054490_sypi, Bv3_055330_eihf, Bv3_055590_wkkm, Bv3_056220_tirq, Bv3_056670_dugh, Bv3_057520_qpuq, Bv3_057540_nans, Bv3_058120_efri, Bv3_059330_zswh, Bv3_060500_hicu, Bv3_060571z780, Bv3_061490_ruin, Bv3_061680_hycw, Bv3_062730_tdtx, Bv3_062740_uoju, Bv3_062830_mhkt, Bv3_062840_tojm, Bv3_063060_njny, Bv3_063290_dpra, Bv3_063320_cwep, Bv3_063500_iuee,
Bv3_063560_grmp, Bv3_064350_xomh, Bv3_065150_jnsm, Bv3_065490_nptx, Bv3_066080_qmgn, Bv3_066090_chcx, Bv3_066130_wtqo, Bv3_066450_hstn, Bv3_067020_agzr, Bv3_067390_rgaj, Bv3_067410_pxzt, Bv3_069020_ngiy, Bv3_069230_gakn, Bv3_069400_cihi, Bv3_070111z914, Bv3_070491z928, Bv4_071460_ztpw, Bv4_071620_xfki, Bv4_073190_qhcc, Bv4_074290_dmir, Bv4_074590_iytr, Bv4_075860_fjwz, Bv4_076220_ewfn, Bv4_077080_cyco, Bv4_078180_xgtz,
Bv4_078720_ehnk, Bv4_078730_fqsx, Bv4_081170_ionk, Bv4_081180_zqxf, Bv4_081760_quft, Bv4_082040_nnyq, Bv4_082800_thds, Bv4_082960_snwn, Bv4_083010_cpnc, Bv4_083260_odkk, Bv4_083440_dunq, Bv4_083711z1011, Bv4_083930_rufi, Bv4_085080_qmxf, Bv4_086250_dzsf, Bv4_086871z1091, Bv4_086881z1098, Bv4_086921z1103, Bv4_087010_ndzg, Bv4_087551z1117, Bv4_088780_oqhq, Bv4_089100_jhnr, Bv4_089410_cssp, Bv4_090120_xupn, Bv4_092780_qjhh,
Bv4_092950_iqjt, Bv4_093220_xpmn, Bv4_093820_krth, Bv4_093860_etgh, Bv4_093981z1191, Bv4_094640_yxsu, Bv4_094811z1223, Bv4_095280_tguk, Bv4_095720_cndg, Bv4_096160_rkac, Bv4_096441z1275, Bv4_096810_gsnr, Bv4_097131z1294, Bv5_098140_eogp, Bv5_101061z1322, Bv5_101520_duhj, Bv5_103360_emgs, Bv5_104861z1356, Bv5_104970_iwpq, Bv5_106340_yyat, Bv5_106720_gqrm, Bv5_106721z1375, Bv5_106750_nhqz, Bv5_106980_jzcm, Bv5_107650_rtjz,
Bv5_107920_tkeu, Bv5_108331z1414, Bv5_109110_uffj, Bv5_110010_oaxz, Bv5_110060_trty, Bv5_110650_rjfc, Bv5_110920_ctjf, Bv5_112020_gwun, Bv5_112960_nnms, Bv5_115070_soyj, Bv5_116770_zdsi, Bv5_117130_ruyj, Bv5_117850_usxp, Bv5_118080_nhgi, Bv5_118940_wzhi, Bv5_119160_hief, Bv5_119780_hmqw, Bv5_120160_jpsi, Bv5_120760_hefk, Bv5_120930_mqto, Bv5_121900_wzce, Bv5_122140_pzmt, Bv5_123580_mnrx, Bv5_123921z1679, Bv5_123960_rtzk,
Bv5_126320_ofqf, Bv5_126351z1768, Bv5_126600_czrg, Bv5_126920_szde, Bv5_126951z1787, Bv6_127790_tqdj, Bv6_129170_gjgc, Bv6_129260_fikm, Bv6_129410_ehiw, Bv6_130220_edfy, Bv6_130400_nqyz, Bv6_130630_prrx, Bv6_131240_jwxa, Bv6_131320_esip, Bv6_131960_mqfi, Bv6_132411z1809, Bv6_132560_sazd, Bv6_132990_phap, Bv6_134810_mdyg, Bv6_134880_njof, Bv6_135401z1822, Bv6_136380_wxeh, Bv6_138270_oasy, Bv6_140080_kuop, Bv6_140800_uwgq,
Bv6_141401z1928, Bv6_141701z1938, Bv6_142390_kqpa, Bv6_143210_wiht, Bv6_143621z2016, Bv6_143720_httu, Bv6_143910_tidr, Bv6_145260_ecgq, Bv6_147260_ihnw, Bv6_147331z2151, Bv6_147350_uogt, Bv6_147830_zjgn, Bv6_148430_ecpe, Bv6_148750_mhec, Bv6_148910_mfpw, Bv6_149020_tdds, Bv6_150070_iqhc, Bv6_150640_gngh, Bv6_151040_hqoi, Bv6_151840_toxq, Bv6_152350_oxkc, Bv6_152570_cdhy, Bv6_152580_moex, Bv6_152750_xsex, Bv6_152760_fdhj,
Bv6_153001z2201, Bv6_154410_afou, Bv6_154550_fmzu, Bv6_155040_ryae, Bv6_155050_yefe, Bv6_156221z2250, Bv6_156290_gykp, Bv6_156331z2253, Bv7_157080_ziqc, Bv7_157680_yznn, Bv7_158230_uanf, Bv7_158920_euyj, Bv7_158930_kenn, Bv7_159160_zgup, Bv7_159290_wfom, Bv7_159510_njiz, Bv7_160350_pgxr, Bv7_160680_tjji, Bv7_160690_rokt, Bv7_161130_nget, Bv7_161151z2312, Bv7_161151z2313, Bv7_161530_dgdf, Bv7_161590_ncwj, Bv7_161670_dopo,
Bv7_161910_hrte, Bv7_161980_ejms, Bv7_162570_jsyr, Bv7_163230_jawk, Bv7_163381z2365, Bv7_163510_ktuc, Bv7_163691z2379, Bv7_163720_hzxm, Bv7_163951z2390, Bv7_164500_ktip, Bv7_164530_fqwy, Bv7_165450_qufh, Bv7_165700_gryi, Bv7_165870_diie, Bv7_166261z2509, Bv7_166430_zjey, Bv7_166440_ripd, Bv7_166790_ejcj, Bv7_166881z2532, Bv7_167111z2539, Bv7_167340_wggc, Bv7_167400_gtyj, Bv7_167890_agcs, Bv7_168271z2570, Bv7_170030_eqzo,
Bv7_170310_yihe, Bv7_171010_ioiu, Bv7_172460_gqtg, Bv7_172990_aiwy, Bv7_173660_rmpw, Bv7_174070_xnfm, Bv7_174080_ojse, Bv7_174230_ztfm, Bv7_176150_dhtu, Bv7_176390_gcjh, Bv7_176900_wjcc, Bv7_177370_dhkf, Bv7_177381z2629, Bv7_177440_hcaj, Bv7_178430_jgum, Bv7_178520_psnx, Bv7_178740_ynzu, Bv7_178990_eizu, Bv7_179630_xghz, Bv7_180101z2679, Bv7_180110_twtm, Bv7_180230_hhnw, Bv7_180240_zaga, Bv8_181610_isxs, Bv8_181810_ozpk,
Bv8_182060_eqca, Bv8_182390_kjde, Bv8_183550_haqk, Bv8_183950_pehg, Bv8_184330_iuam, Bv8_184460_orco, Bv8_186340_kajj, Bv8_187031z2758, Bv8_187410_jyco, Bv8_187920_syei, Bv8_188000_hmdd, Bv8_188730_hcdh, Bv8_189170_esds, Bv8_189360_jeca, Bv8_191120_rwmn, Bv8_191320_wyfa, Bv8_191890_zdcr, Bv8_191900_ootj, Bv8_192030_ewyf, Bv8_192280_wega, Bv8_193890_egrq, Bv8_194900_xgyg, Bv8_197270_cziz, Bv8_197660_migp, Bv8_197750_zxpu,
Bv8_197970_cpyp, Bv8_198380_ihoy, Bv8_198890_aytc, Bv8_199341z2946, Bv8_199841z2950, Bv8_199930_hzpr, Bv8_200290_ujgk, Bv8_200800_azaz, Bv8_200901z2970, Bv8_201070_sxhr, Bv8_201270_itun, Bv8_201720_nrge, Bv8_201750_mtxt, Bv8_201910_ngan, Bv9_204220_gdtf, Bv9_204260_kjtq, Bv9_204380_sxfy, Bv9_204500_agqf, Bv9_204570_ecmt, Bv9_205250_smto, Bv9_205380_pzcg, Bv9_205460_crqt, Bv9_206901z3078, Bv9_206901z3079, Bv9_207720_jnnq,
Bv9_209230_cxpu, Bv9_209400_huks, Bv9_209690_gjej, Bv9_211370_nood, Bv9_211470_yymc, Bv9_211530_duaj, Bv9_211880_gxgz, Bv9_213400_rwok, Bv9_214080_cdph, Bv9_214340_xemu, Bv9_214580_gyzo, Bv9_214871z3304, Bv9_215010_ppgz, Bv9_215270_ujim, Bv9_215910_xjdz, Bv9_215940_tyyx, Bv9_216040_qsqs, Bv9_216281z3315, Bv9_216960_wegx, Bv9_217290_hqxy, Bv9_217340_kats, Bv9_217640_qmpa, Bv9_217770_ycuy, Bv9_219520_hqqh, Bv9_220070_kxjj,
Bv9_220330_apay, Bv9_220650_jyxf, Bv9_221310_pdfw, Bv9_221830_jnfi, Bv9_222160_ijdr, Bv9_222490_kpdo, Bv9_222600_dcfg, Bv9_223000_jfik, Bv9_223260_jgfr, Bv9_224590_nwzi, Bv9_224600_gyit, Bv9_225720_ixny, Bv_001260_fiic, Bv_001270_ijji, Bv_001480_pwzj, Bv_002060_afdw, Bv_002410_rsak, Bv_004141z133, Bv_004551z150, Bv_004850_qfwo, Bv_005280_xxuf, Bv_005460_mhhm, Bv_005580_xtwf, Bv_006130_usye, Bv_008510_fqtj,
Bv_009371z290, Bv_009480_cuqt, Bv_010290_hsqp, Bv_010360_nhmu, Bv_010370_ceen, Bv_010440_xpwn, Bv_010521z312, Bv_010711z326, Bv_011060_icro, Bv_011150_edgw, Bv_011260_rgms, Bv_011710_iwop, Bv_011790_qkdw, Bv_011811z364, Bv_012421z379, Bv_013241z415, Bv_013310_mcjm, Bv_013580_dteq, Bv_013640_epzh, Bv_013740_wcmq, Bv_013841z440, Bv_014470_ygjn, Bv_014981z503, Bv_015080_aqrp, Bv_015490_fxjt,
Bv_016060_zqnj, Bv_016280_siin, Bv_018121z887, Bv_018261z918, Bv_018451z960, Bv_018510_uuhw, Bv_018710_tqfg, Bv_019031z1055, Bv_019041z1059, Bv_019521z1198, Bv_019661z1225, Bv_020481z1361, Bv_020581z1386, Bv_020871z1424, Bv_021480_fxpr, Bv_021591z1551, Bv_021891z1608, Bv_024051z2055, Bv_024501z2117, Bv_024580_xpzi, Bv_024631z2146, Bv_025141z2264, Bv_025250_rrwy, Bv_025471z2321, Bv_025631z2346,
Bv_026210_rfii, Bv_026301z2496, Bv_026381z2517, Bv_026431z2530, Bv_027041z2674, Bv_030031z3397, Bv_030131z3420, Bv_030571z3564, Bv_030991z3693, Bv_031150_uwon, Bv_032161z3989, Bv_033051z4303, Bv_033231z4389, Bv_033301z4414, Bv_034111z4675, Bv_034741z4853, Bv_036241z5462, Bv_036251z5463, Bv_037360_ross, Bv_037491z6004, Bv_037921z6177, Bv_038041z6239, Bv_038731z6535, Bv_038790_niag, Bv_038861z6600,
Bv_039381z6833, Bv_040231z7281, Bv_040531z7458, Bv_040781z7583, Bv_040901z7637, Bv_041001z7672, Bv_041041z7693, Bv_041231z7818, Bv_041841z8187, Bv_042090_mgma, Bv_042221z8543, Bv_042231z8553, Bv_042711z8912, Bv_042721z8926, Bv_043091z9271
